Pathway: Cyanoamino acid metabolism - Halobacillus naozhouensis
KEGG pathway hnz00460
Organism: Halobacillus naozhouensis (Prokaryotes > Bacteria > Bacilli > Halobacillus)
Genes are placed on KEGG's reference pathway by orthology. The organism may not use every step.
Class: Metabolism > Metabolism of other amino acids

[Reactions]
* L-Asparagine => L-Aspartate. L-Asparagine + H2O <=> L-Aspartate + Ammonia (R00485, EC 3.5.1.1). Catalysed by L-asparaginase: P9989_11960.
* 3-Cyano-L-alanine => gamma-Glutamyl-beta-cyanoalanine. 3-Cyano-L-alanine + L-Glutamate <=> gamma-Glutamyl-beta-cyanoalanine + H2O (R03970, EC 2.3.2.2). Catalysed by gamma-glutamyltranspeptidase / glutathione hydrolase: ggt (P9989_05085).
* 3-Aminopropiononitrile => gamma-Glutamyl-beta-aminopropiononitrile. 3-Aminopropiononitrile + L-Glutamate <=> gamma-Glutamyl-beta-aminopropiononitrile + H2O (R03971, EC 2.3.2.2). Catalysed by gamma-glutamyltranspeptidase / glutathione hydrolase: ggt.
* Dhurrin => (S)-4-Hydroxymandelonitrile. Dhurrin + H2O <=> (S)-4-Hydroxymandelonitrile + beta-D-Glucose (R10035, EC 3.2.1.21). Catalysed by beta-glucosidase: bglX (P9989_16510).
* Glycine <=> L-Serine. 5,10-Methylenetetrahydrofolate + Glycine + H2O <=> Tetrahydrofolate + L-Serine (R00945, EC 2.1.2.1). Catalysed by glycine hydroxymethyltransferase: glyA (P9989_18745).
* Prunasin => Mandelonitrile. Prunasin + H2O <=> Mandelonitrile + D-Glucose (R02558, EC 3.2.1.21). Catalysed by beta-glucosidase: bglX.
* Amygdalin => Prunasin. Prunasin + D-Glucose <=> Amygdalin + H2O (R02985, EC 3.2.1.21). Catalysed by beta-glucosidase: bglX.
* Lotaustralin => (2R)-2-Hydroxy-2-methylbutanenitrile. Lotaustralin + H2O <=> (2R)-2-Hydroxy-2-methylbutanenitrile + beta-D-Glucose (R10039, EC 3.2.1.21). Catalysed by beta-glucosidase: bglX.
* Linamarin => Acetone cyanohydrin. Linamarin + H2O <=> Acetone cyanohydrin + beta-D-Glucose (R10040, EC 3.2.1.21). Catalysed by beta-glucosidase: bglX.
